Organism: Polymorphospora rubra. Proteins placed by automatic annotation (unreviewed entries).

Member: assimilatory sulfite reductase (ferredoxin) (EC 1.8.7.1). Genes: Prubr_09490 (A0A810MX54)
  hydrogen sulfide + 6 oxidized [2Fe-2S]-[ferredoxin] + 3 H2O = sulfite + 6 reduced [2Fe-2S]-[ferredoxin] + 7 H(+) [RHEA:23132]

Pathway: nitrate reduction (assimilation) (nitrogen metabolism) in Polymorphospora rubra.
